Carbohydrate-active enzymes of one genome, by CAZy family (locus or protein name [GenBank protein]).
Glycoside Hydrolases (GH) in 14 proteins; GlycosylTransferases (GT) in 31 proteins; Polysaccharide Lyases (PL) in 1 proteins; Carbohydrate Esterases (CE) in 2 proteins; Carbohydrate-Binding Modules (CBM) in 9 proteins

GH3 (1): R5N98_03645 [XKW30857.1]
GH5 (1): R5N98_00425 [XKW30236.1]
GH18+CBM5+CBM73+GH18 (1): R5N98_01875 [XKW30511.1]
GH23 (1): R5N98_14030 [XKW29879.1]
GH23+CBM50+CBM50 (1): R5N98_08005 [XKW28728.1]
GH33+GH33 (1): R5N98_11235 [XKW29347.1]
GH73+CBM50 (1): R5N98_05655 [XKW31243.1]
GH99 (1): R5N98_02535 [XKW30640.1]
GH104 (1): R5N98_15345 [XKW30114.1]
GH113 (2): R5N98_10240 [XKW29153.1]; R5N98_10240 [XKW29153.1]
GH114 (2): R5N98_03665 [XKW30861.1]; R5N98_13945 [XKW29865.1]
GH166 (1): R5N98_06660 [XKW31428.1]
GH171 (1): R5N98_00945 [XKW30335.1]
GT2 (10): R5N98_09875 [XKW29082.1]; R5N98_10215 [XKW29148.1]; R5N98_01860 [XKW30508.1]; R5N98_00440 [XKW30239.1]; R5N98_13880 [XKW29852.1]; R5N98_05080 [XKW31131.1]; R5N98_09185 [XKW28949.1]; R5N98_09220 [XKW28956.1]; R5N98_00140 [XKW30180.1]; R5N98_10210 [XKW29147.1]
GT2+GT2 (1): R5N98_01490 [XKW30437.1]
GT4 (9): R5N98_10045 [XKW29114.1]; R5N98_03595 [XKW30847.1]; R5N98_09205 [XKW28953.1]; R5N98_13100 [XKW29704.1]; R5N98_06650 (PelF) [XKW31426.1]; R5N98_01555 (BshA) [XKW30450.1]; R5N98_09195 [XKW28951.1]; R5N98_03590 [XKW30846.1]; R5N98_05075 [XKW31130.1]
GT5 (1): R5N98_07825 (fragment) [XKW28693.1]
GT19 (1): R5N98_11745 (LpxB) [XKW29446.1]
GT28 (1): R5N98_06575 (MurG) [XKW31412.1]
GT30 (1): R5N98_07675 [XKW31617.1]
GT51 (2): R5N98_00480 (PbpC) [XKW30247.1]; R5N98_07985 [XKW28724.1]
GT119 (3): R5N98_06315 (RodA) [XKW31370.1]; R5N98_06580 [XKW31413.1]; R5N98_06580 [XKW31413.1]
GTnc (3): R5N98_00420 [XKW30235.1]; R5N98_05545 [XKW31223.1]; R5N98_00975 [XKW30340.1]
PL8 (1): R5N98_14590 [XKW29979.1]
CE11 (1): R5N98_01740 [XKW30486.1]
CE14 (1): R5N98_14395 (Bshb1) [XKW29941.1]
CBM5 (1): R5N98_00565 [XKW30264.1]
CBM32+CBM32 (1): R5N98_08440 [XKW28811.1]
CBM50 (2): R5N98_10315 [XKW29168.1]; R5N98_09760 (LysM) [XKW29059.1]
CBM50+CBM50 (1): R5N98_01880 [XKW30512.1]

This is Tenacibaculum maritimum CCCM 010.